CTP biosynthesis via de novo pathway in Streptomyces subrutilus

Class: Pyrimidine metabolism. Proteins placed by automatic annotation (unreviewed entries).

Sub-pathway: UDP from UMP (UMPK route)
Step 1 of 1: UMP kinase (EC 2.7.4.22). Genes: pyrH (BGK67_23760, A0A1E5Q2L3), pyrH (CP968_09665, A0A5P2UH80)
  UMP + ATP = UDP + ADP [RHEA:24400]

Sub-pathway: CTP from UDP
Step 2 of 2: CTP synthase (glutamine hydrolyzing) (EC 6.3.4.2). Genes: pyrG (BGK67_08435, A0A1E5PP81), pyrG (CP968_25725, A0A5P2UPH5), pyrG (CP968_31275, A0A5P2UZG3)
  UTP + L-glutamine + ATP + H2O = CTP + L-glutamate + ADP + phosphate + 2 H(+) [RHEA:26426]
  L-glutamine + H2O = L-glutamate + NH4(+) [RHEA:15889]
  UTP + NH4(+) + ATP = CTP + ADP + phosphate + 2 H(+) [RHEA:16597]
